Organism: Homo sapiens
Evidence: text mining, prediction, high-throughput screens or automatic expansion of pathway diagrams; not curated as such by hand

Text-mined or predicted regulation:
Transcription factors without a cited paper, each regulates transcription of [this gene product]: CEBPA, GATA6, HHEX, NR2F6, USF2 [ReMap, DoRothEA confidence D]; E2F4, FOXP1, STAT1 [PAZAR, DoRothEA confidence D]

Target: FLVCR2
Identifier: Q9UPI3
Protein name: Choline/ethanolamine transporter FLVCR2